# External stimuli response > temperature > sensing and signalling > thermomorphogenesis regulation

Organism: Manihot esculenta
Source: MapMan bin assignment (MapMan store resource 540)

External stimuli response > temperature > sensing and signalling > thermomorphogenesis regulation > MAP4K-type protein kinase (TOT3) (3):
- LOC110626518 (serine/threonine-protein kinase BLUS1)
- LOC110605025 (serine/threonine-protein kinase BLUS1)
- LOC110600878 (serine/threonine-protein kinase BLUS1)

External stimuli response > temperature > sensing and signalling > thermomorphogenesis regulation > MAP4K-type accessory protein kinase (TOI4/5) (2):
LOC110626518, manes.02g003400

Identifier: 26.4.1.4
Parent bin: External stimuli response > temperature > sensing and signalling
Child terms with annotated genes: External stimuli response > temperature > sensing and signalling > thermomorphogenesis regulation > MAP4K-type protein kinase (TOT3) (3); External stimuli response > temperature > sensing and signalling > thermomorphogenesis regulation > MAP4K-type accessory protein kinase (TOI4/5) (2)
